Citric acid cycle in Lactobacillus iners ATCC 55195
Subsystem of AGORA2 Lactobacillus iners ATCC 55195, a genome-scale metabolic model of Lactobacillus iners ATCC 55195, version 2.01. It holds 4 reactions and 2 genes.
Reactions are grouped by the subsystem they have in other AGORA2 strains.

1. ITP oxaloacetate carboxy lyase adding ITP phosphoenolpyruvate forming (OAACL)
   ITP(3-) + Oxaloacetate <=> Carbon dioxide + IDP(3-) + Phosphoenolpyruvate  (cytoplasm)
   Genes: HMPREF9223_RS04455

2. fumarate reductase (FRD3), EC 1.3.99.1
   2-Demethylmenaquinol 8 + Fumarate => 2-Demethylmenaquinone 8 + Succinate  (cytoplasm)
   Genes: HMPREF9223_RS01220 and unknown genes

3. succinate dehydrogenase (SUCD1), EC 1.3.5.2
   Flavin adenine dinucleotide oxidized + Succinate <=> Flavin adenine dinucleotide reduced + Fumarate  (cytoplasm)
   Genes: HMPREF9223_RS01220

4. fumarate reductase (FRD7), EC 1.3.99.1
   Fumarate + Ubiquinol-8 => Ubiquinone-8 + Succinate  (cytoplasm)